A KEGG organism pathway
Organism: Brevibacillus borstelensis (Prokaryotes > Bacteria > Bacilli > Brevibacillus)
Derived from the reference map by orthology, which does not show that the pathway is active here.
Only part of this genome's gene assignments is listed here.

Interactions and regulation (reference wiring, genes placed by orthology):
  RFB14_18630 [moaD] activates moaD.

Genes:
  mnmA (RFB14_12530): tRNA-uridine 2-sulfurtransferase [K00566; EC 2.8.1.13]
  thiI (RFB14_07800): tRNA uracil 4-sulfurtransferase [K03151; EC 2.8.1.4]
  thiS (RFB14_12590): sulfur carrier protein [K03154]
  moaD (RFB14_07005): molybdopterin synthase catalytic subunit [K03635; EC 2.8.1.12]
  RFB14_18630: ubiquitin-like small modifier protein 1 [K03636]
  moaC (RFB14_07010): cyclic pyranopterin monophosphate synthase [K03637; EC 4.6.1.17]
  moaA (RFB14_18615): GTP 3',8-cyclase [K03639; EC 4.1.99.22]

This pathway is Sulfur relay system - Brevibacillus borstelensis.
KEGG pathway bbor04122
Class: Genetic Information Processing > Folding, sorting and degradation

Ubiquitin and ubiquitin-like proteins (Ubls) are signalling messengers that control many cellular functions, such as cell proliferation, apoptosis, and DNA repair. It is suggested that Ub-protein modification evolved from prokaryotic sulfurtransfer systems. Molybdenum cofactor (Moco) and thiamin are sulfur-containing cofactors whose biosynthesis includes a key sulfur transfer step that uses unique sulfur carrier proteins, MoaD and ThiS. Ubiquitin, MoaD, and ThiS are all structurally related proteins whose C-termini are activated through adenylation by homologous E1-like enzymes. s2T biosynthesis may share similar chemistry with Moco and thiamin synthesis. In Saccharomyces cerevisiae, Urm1 and Uba4 function as part of a ubl protein conjugation system, though they have sequence homology to bacterial sulfur-transfer enzymes and the ability to function in sulfur transfer.
